Ferroptosis - Anolis sagrei ordinatus (Brown anole)
KEGG pathway asao04216
Organism: Anolis sagrei ordinatus (Brown anole) (Eukaryotes > Animals > Reptiles > Squamata)
Genes are placed on KEGG's reference pathway by orthology. The organism may not use every step.
Class: Cellular Processes > Cell growth and death

Ferroptosis is a regulated form of cell death and characterized by a production of reactive oxygen species (ROS) from accumulated iron and lipid peroxidation. It can be induced by experimental compounds (e.g.,erastin, RSL3) or clinical drugs(e.g., sulfasalazine, sorafenib) in cancer cell and certain normal cells. It is involved in multiple physiological and pathological processes, such as cancer cell death, neurodegenerative disease, tissue damage and acute renal failure.

Interactions and regulation (reference wiring, genes placed by orthology):
* Key: -> activation, -| inhibition, => induced expression, =| repressed expression, --- binding, -+- dissociation, ..> indirect effect, -/- lost interaction, ... state change.
* Erastin -| the complex of SLC7A11/132775833 [SLC7A11]/132775834 [SLC7A11] + SLC3A2
* Sorafenib (USAN/INN) -| the complex of SLC7A11/132775833 [SLC7A11]/132775834 [SLC7A11] + SLC3A2
* L-Glutamate -| the complex of SLC7A11/132775833 [SLC7A11]/132775834 [SLC7A11] + SLC3A2
* Sulfasalazine (USP/INN) -| the complex of SLC7A11/132775833 [SLC7A11]/132775834 [SLC7A11] + SLC3A2
* SLC3A2 --- SLC7A11/132775833 [SLC7A11]/132775834 [SLC7A11]
* 132777525 [TP53]/132777527 [TP53]/132777528 [TP53] =| SLC7A11/132775833 [SLC7A11]/132775834 [SLC7A11]
* RSL3 -| GPX4
* Fe3+ --- TF
* TF --- TFRC
* TFRC --- TF
* PCBP2 --- Fe2+
* VDAC2/VDAC3 -> Hydroxyl radical/Hydrogen peroxide (indirect effect)
* 132771762 [CYBB] -> Hydroxyl radical/Hydrogen peroxide (indirect effect)
* Fe3+ --- FTH1 group (FTH1, 132763991 [FTH1], 132775512 [FTH1], 132777944 [FTH1], 132777946 [FTH1], 132780414 [FTH1], 132783250 [FTH1])
* NCOA4 --- FTH1 group

Genes:
* HMOX1 (132775891): heme oxygenase 1 [K00510; EC 1.14.14.18]
* 132763991: ferritin heavy chain B-like [K00522; EC 1.16.3.1]
* FTH1 (132771930): ferritin heavy chain [K00522; EC 1.16.3.1]
* 132775512: ferritin heavy chain A-like [K00522; EC 1.16.3.1]
* 132777944: ferritin heavy chain A-like [K00522; EC 1.16.3.1]
* 132777946: ferritin light chain, oocyte isoform-like [K00522; EC 1.16.3.1]
* 132780414: ferritin heavy chain B-like [K00522; EC 1.16.3.1]
* 132783250: ferritin light chain, oocyte isoform-like [K00522; EC 1.16.3.1]
* SATL1 (132762989): spermidine/spermine N(1)-acetyltransferase-like protein 1 [K00657; EC 2.3.1.57]
* SAT1 (132771734): diamine acetyltransferase 1 [K00657; EC 2.3.1.57]
* 132777517: thialysine N-epsilon-acetyltransferase-like [K00657; EC 2.3.1.57]
* 132777554: thialysine N-epsilon-acetyltransferase-like [K00657; EC 2.3.1.57]
* 132779174: thialysine N-epsilon-acetyltransferase-like [K00657; EC 2.3.1.57]
* 132779179: diamine acetyltransferase 1-like [K00657; EC 2.3.1.57]
* 132779180: thialysine N-epsilon-acetyltransferase-like [K00657; EC 2.3.1.57]
* 132779295: diamine acetyltransferase 1-like [K00657; EC 2.3.1.57]
* ACSL4 (132762946): long-chain-fatty-acid--CoA ligase 4 isoform X1 [K01897; EC 6.2.1.3]
* ACSL6 (132768876): long-chain-fatty-acid--CoA ligase 6 isoform X1 [K01897; EC 6.2.1.3]
* ACSL3 (132770675): fatty acid CoA ligase Acsl3 [K01897; EC 6.2.1.3]
* 132770955: long-chain-fatty-acid--CoA ligase 5-like [K01897; EC 6.2.1.3]
* ACSL1 (132776700): long-chain-fatty-acid--CoA ligase 1 isoform X1 [K01897; EC 6.2.1.3]
* 132777525: cellular tumor antigen p53-like [K04451]
* 132777527: cellular tumor antigen p53-like [K04451]
* 132777528: cellular tumor antigen p53-like [K04451]
* GPX4 (132781105): phospholipid hydroperoxide glutathione peroxidase [K05361; EC 1.11.1.12]
* 132763089: LOW QUALITY PROTEIN: major prion protein homolog [K05634]
* 132763174: major prion protein homolog [K05634]
* 132782688: LOW QUALITY PROTEIN: major prion protein homolog [K05634]
* 132782740: major prion protein-like [K05634]
* TFRC (132769784): LOW QUALITY PROTEIN: transferrin receptor protein 1 [K06503]
* SLC3A2 (132764298): amino acid transporter heavy chain SLC3A2 isoform X1 [K06519]
* ATG7 (132769220): ubiquitin-like modifier-activating enzyme ATG7 isoform X1 [K08337]
* ATG5 (132760832): autophagy protein 5 [K08339]
* NCOA4 (132771239): nuclear receptor coactivator 4 [K09289]
* STEAP3 (132774921): metalloreductase STEAP3 [K10142; EC 1.16.1.-]
* MAP1LC3C (132762090): microtubule-associated proteins 1A/1B light chain 3C [K10435]
* 132766588: microtubule-associated protein 1 light chain [K10435]
* MAP1LC3A (132773234): microtubule-associated proteins 1A/1B light chain 3A [K10435]
* MAP1LC3B (132783353): microtubule-associated proteins 1A/1B light chain 3B [K10435]
* GCLC (132783172): glutamate--cysteine ligase catalytic subunit [K11204; EC 6.3.2.2]
* GCLM (132774155): glutamate--cysteine ligase regulatory subunit [K11205]
* PCBP2 (132767664): poly(rC)-binding protein 2 isoform X1 [K13162]
* LPCAT3 (132767525): lysophospholipid acyltransferase 5 [K13515; EC 2.3.1.23, 2.3.1.-]
* CP (132770608): ceruloplasmin [K13624; EC 1.16.3.1]
* 132775833: cystine\/glutamate transporter-like [K13869]
* 132775834: cystine\/glutamate transporter-like [K13869]
* SLC7A11 (132776851): cystine\/glutamate transporter [K13869]
* SLC40A1 (132777883): solute carrier family 40 member 1 [K14685]
* SLC39A8 (132776961): metal cation symporter ZIP8 [K14714]
* SLC39A14 (132782452): metal cation symporter ZIP14 isoform X1 [K14720]
* TF (132770740): serotransferrin [K14736]
* VDAC2 (132771294): voltage-dependent anion-selective channel protein 2 isoform X1 [K15040]
* VDAC3 (132782483): voltage-dependent anion-selective channel protein 3 [K15041]
* SLC11A2 (132767644): natural resistance-associated macrophage protein 2 isoform X1 [K21398]
* 132771762: cytochrome b-245 heavy chain [K21421; EC 1.-.-.-]
* GSS (132773253): glutathione synthetase [K21456; EC 6.3.2.3]
